Organism: Mucuna pruriens. Proteins placed by automatic annotation (unreviewed entries).

Other members. Genes: SAT3 (CR513_48858, A0A371F0B9), SAT5 (CR513_15756, A0A371HDW1), SAT2 (CR513_13425, A0A371HJQ7), SAT4 (CR513_12944, A0A371HKZ3)

Pathway: L-cysteine biosynthesis (amino-acid biosynthesis) in Mucuna pruriens.
